A KEGG organism pathway
Organism: Chryseobacterium oryzae (Prokaryotes > Bacteria > Bacteroidota > Chryseobacterium)
Genes are placed on KEGG's reference pathway by orthology. The organism may not use every step.

Interactions and regulation (reference wiring, genes placed by orthology):
- MTP08_02195 [nagZ] indirectly inhibits MTP08_05840 [blaI]/MTP08_08320 [blaI]/MTP08_13895 [blaI].
- MTP08_05840 [blaI]/MTP08_08320 [blaI]/MTP08_13895 [blaI] represses expression of bla/blaRAA.
- bla/blaRAA inhibits beta-Lactam antibiotics.
- beta-Lactam antibiotics inhibits MTP08_00495 [mrcA], MTP08_00720 [mrdA], MTP08_13820 [ftsI] and the complex of MTP08_03845 [acrB] group (MTP08_03845 [acrB], MTP08_06090 [acrB], MTP08_08245 [acrB], MTP08_12265 [acrB]) + MTP08_03840 [acrA] group (MTP08_03840 [acrA], MTP08_06085 [acrA], MTP08_08250 [acrA], MTP08_12270 [acrA]) + MTP08_00755 [tolC] group (MTP08_00755 [tolC], MTP08_03400 [tolC], MTP08_08255 [tolC], MTP08_10895 [tolC], MTP08_10955 [tolC], MTP08_03855 [oprM], MTP08_06095 [oprM], MTP08_12260 [oprM]).
- beta-Lactam antibiotics activates MTP08_08315 [blaR1]/MTP08_13890 [blaR1].
- MTP08_08315 [blaR1]/MTP08_13890 [blaR1] inhibits MTP08_05840 [blaI]/MTP08_08320 [blaI]/MTP08_13895 [blaI].

Genes:
- MTP08_02195: glycoside hydrolase family 3 protein [K01207; EC 3.2.1.52]
- MTP08_08315: hypothetical protein [K02172]
- MTP08_13890: M56 family metallopeptidase [K02172]
- MTP08_05840: BlaI/MecI/CopY family transcriptional regulator [K02171]
- MTP08_08320: BlaI/MecI/CopY family transcriptional regulator [K02171]
- MTP08_13895: BlaI/MecI/CopY family transcriptional regulator [K02171]
- bla (MTP08_08105): class A beta-lactamase [K17836; EC 3.5.2.6]
- blaRAA (MTP08_08695): RAA family class A beta-lactamase [K17836; EC 3.5.2.6]
- MTP08_03840: efflux RND transporter periplasmic adaptor subunit [K03585]
- MTP08_06085: efflux RND transporter periplasmic adaptor subunit [K03585]
- MTP08_08250: efflux RND transporter periplasmic adaptor subunit [K03585]
- MTP08_12270: efflux RND transporter periplasmic adaptor subunit [K03585]
- MTP08_03845: efflux RND transporter permease subunit [K18138]
- MTP08_06090: efflux RND transporter permease subunit [K18138]
- MTP08_08245: efflux RND transporter permease subunit [K18138]
- MTP08_12265: efflux RND transporter permease subunit [K18138]
- MTP08_03855: efflux transporter outer membrane subunit [K18139]
- MTP08_06095: efflux transporter outer membrane subunit [K18139]
- MTP08_12260: efflux transporter outer membrane subunit [K18139]
- MTP08_00755: TolC family protein [K12340]
- MTP08_03400: TolC family protein [K12340]
- MTP08_08255: TolC family protein [K12340]
- MTP08_10895: TolC family protein [K12340]
- MTP08_10955: TolC family protein [K12340]
- MTP08_00495: transglycosylase domain-containing protein [K05366; EC 2.4.99.28, 3.4.16.4]
- MTP08_00720: peptidoglycan glycosyltransferase [K05515; EC 3.4.16.4]
- MTP08_13820: PASTA domain-containing protein [K03587; EC 3.4.16.4]

This pathway is beta-Lactam resistance - Chryseobacterium oryzae.
KEGG pathway corz01501
Class: Human Diseases > Drug resistance: antimicrobial

Modules complete in this genome:
- beta-Lactam resistance, Bla system (M00627)
